# Vradi0146s00260 targets

Organism: Vigna radiata
Source: PlantRegMap
Method: promoter motif matches that lie in conserved elements or pass the FunTFBS conservation filter

Targets with a functional binding site (FunTFBS) (27):
Vradi04g02780, Vradi11g13150, Vradi01g00530, Vradi02g06110, Vradi08g19420, Vradi03g05200, Vradi04g02440, Vradi02g13140, Vradi0263s00020, Vradi04g08590, Vradi06g06300, Vradi01g05310, Vradi11g05870, Vradi02g04910, Vradi11g08990, Vradi09g03920, Vradi0332s00180, Vradi05g02530, Vradi0365s00010, Vradi08g09590, Vradi07g27840, Vradi0083s01090, Vradi0215s00040, Vradi02g08050, Vradi06g13110,
Vradi09g03530, Vradi07g05970

Targets with a motif in a conserved element (52):
Vradi0043s00740, Vradi0086s00470, Vradi0111s00180, Vradi01g04950, Vradi01g06570, Vradi01g09580, Vradi0212s00060, Vradi0228s00070, Vradi0259s00030, Vradi02g12220, Vradi02g13290, Vradi02g14330, Vradi0335s00040, Vradi0363s00160, Vradi0385s00110, Vradi03g00160, Vradi03g06220, Vradi03g06700, Vradi05g01260, Vradi05g09080, Vradi05g16110, Vradi05g16960, Vradi05g17920, Vradi06g02980, Vradi06g04240,
Vradi06g07120, Vradi06g14070, Vradi07g02030, Vradi07g05980, Vradi07g06440, Vradi07g10010, Vradi07g14960, Vradi07g18740, Vradi07g23100, Vradi07g25940, Vradi07g27010, Vradi07g29690, Vradi08g01650, Vradi08g05390, Vradi08g06590, Vradi08g07640, Vradi08g10970, Vradi08g15080, Vradi09g07690, Vradi10g00960, Vradi10g07350, Vradi10g10400, Vradi11g01710, Vradi11g02510, Vradi11g04750,
Vradi11g10970, Vradi11g12650
